A KEGG organism pathway
Organism: Bengtsoniella intestinalis (Prokaryotes > Bacteria > Clostridia > Bengtsoniella)
Derived from the reference map by orthology, which does not show that the pathway is active here.
Only part of this genome's gene assignments is listed here.

## Reactions
  Prenol => Dimethylallyl phosphate. Prenol + ATP <=> Dimethylallyl phosphate + ADP (R12897, EC 2.7.1.-). Catalysed by hydroxyethylthiazole kinase: thiM (RFF05_00650).

Name of this pathway: Riboflavin metabolism - Bengtsoniella intestinalis
KEGG pathway bie00740
Class: Metabolism > Metabolism of cofactors and vitamins
